# MAPK signaling pathway - fly - Melitaea cinxia (Glanville fritillary)
KEGG pathway mcix04013
Organism: Melitaea cinxia (Glanville fritillary) (Eukaryotes > Animals > Insects > Lepidoptera)
The steps and any description are KEGG's general ones. This genome's genes are matched to them by orthology.
Class: Environmental Information Processing > Signal transduction

Interactions and regulation (reference wiring, genes placed by orthology)
* Key: -> activation, -| inhibition, => induced expression, =| repressed expression, --- binding, -+- dissociation, ..> indirect effect, -/- lost interaction, ... state change.
* vn -> Egfr
* Egfr -> Shc
* Shc -> Sos
* Sos -> Ras85D
* Ras85D -> raf
* raf --- 14-3-3zeta
* raf phosphorylates Dsor1
* Dsor1 phosphorylates rl
* rl -| Gro/123659007 [GRO]; aop (phosphorylation)
* rl phosphorylates 123662366 [ETS1]
* 123662366 [ETS1] => pros
* Gro/123659007 [GRO] =| dsf/tll; hkb
* aop =| pros; 123660473 [LZ]
* 123660473 [LZ] => pros
* Noki -| Egfr
* vap -| Ras85D
* 123661461 [KRN] -> Egfr
* sev -> drk; csw/123668588 [PTPN11]
* drk -> Sos
* csw/123668588 [PTPN11] -> drk
* RasGAP1 -| Ras85D
* mts dephosphorylates ksr and raf
* ksr --- 14-3-3zeta
* PTP-ER -| rl (dephosphorylation)
* msk -> rl
* edl -| 123662366 [ETS1]; aop
* emb -| aop
* 123653762 [SIAH1]/123657430 [SIAH1]/123659989 [SIAH1] --- ebi
* 123653762 [SIAH1]/123657430 [SIAH1]/123659989 [SIAH1] -> eff
* eff -| ttk (ubiquitination)
* ttk =| 123660473 [LZ]
* Src42A phosphorylates Dok
* Dok -> Shark
* Shark ..> msn
* msn phosphorylates Tak1
* msn --- 123670312 [TRAF6]
* 123670312 [TRAF6] --- Tak1
* Tak1 phosphorylates hep and Mkk4
* Mkk4 phosphorylates bsk
* bsk phosphorylates Jra
* bsk -| aop (phosphorylation)
* aop =| dpp; chic
* hep phosphorylates bsk
* Src64B phosphorylates Dok
* Btk29A phosphorylates Dok
* peb -| Jra
* Jra => dpp; chic
* raw -| Jra
* Rac1/Mtl/RhoL -> msn
* alph -| Tak1 (dephosphorylation)
* Cka --- bsk; hep; Jra
* CYLD -> 123670312 [TRAF6]
* Ask1 phosphorylates lic
* lic phosphorylates P38mapk
* P38mapk phosphorylates Mef2
* P38mapk => bi (indirect effect)
* Mef2 => Sod2
* Tak1 phosphorylates lic
* dpp -> tkv
* tkv ..> P38mapk

Genes
* tsl (123662727): torso-like protein [K12377]
* 123662951: torso-like protein [K12377]
* aos (123659033): protein giant-lens [K02104]
* vn (123654166): protein vein [K16690]
* 123661461: pro-epidermal growth factor-like [K16691]
* Egfr (123668922): epidermal growth factor receptor [K04361; EC 2.7.10.1]
* Noki (123655607): leucine-rich repeat-containing protein 24 [K20230]
* sev (123658168): proto-oncogene tyrosine-protein kinase ROS [K05088; EC 2.7.10.1]
* Shc (123667710): SHC-transforming protein 1 [K06279]
* drk (123657300): growth factor receptor-bound protein 2 [K04364]
* 123668588: tyrosine-protein phosphatase corkscrew-like [K07293; EC 3.1.3.48]
* csw (123670009): tyrosine-protein phosphatase non-receptor type 11 [K07293; EC 3.1.3.48]
* Sos (123668197): protein son of sevenless [K03099]
* Ras85D (123659167): GTPase HRas [K07827]
* vap (123659105): ras GTPase-activating protein 1 [K04352]
* RasGAP1 (123659184): GTPase-activating protein [K12380]
* raf (123666532): raf homolog serine/threonine-protein kinase Raf [K04365; EC 2.7.11.1]
* 14-3-3zeta (123656087): 14-3-3 protein zeta isoform X1 [K16197]
* mts (123660422): serine/threonine-protein phosphatase 2A catalytic subunit beta isoform [K04382; EC 3.1.3.16]
* ave (123660232): protein aveugle [K28209]
* ksr (123656543): kinase suppressor of Ras 2 [K18529; EC 2.7.11.1]
* Dsor1 (123658974): dual specificity mitogen-activated protein kinase kinase dSOR1 [K04368; EC 2.7.12.2]
* rl (123653420): mitogen-activated protein kinase ERK-A [K04371; EC 2.7.11.24]
* PTP-ER (123668179): uncharacterized protein LOC123668179 [K20220; EC 3.1.3.48]
* msk (123668662): importin-7 isoform X1 [K20223]
* dsf (123655860): protein dissatisfaction [K08545]
* tll (123668410): nuclear receptor subfamily 2 group E member 1 [K08545]
* 123659007: protein groucho-like [K04497]
* Gro (123659111): protein groucho-like [K04497]
* hkb (123665307): zinc finger protein 629 [K12379]
* 123662366: ETS translocation variant 4-like [K02678]
* aop (123670116): ets DNA-binding protein pokkuri [K03211]
* edl (123668290): LOW QUALITY PROTEIN: uncharacterized protein LOC123668290 [K20232]
* emb (123655469): exportin-1 [K14290]
* ttk (123663899): protein tramtrack, beta isoform isoform X1 [K09237]
* 123653762: E3 ubiquitin-protein ligase SIAH1A-like [K04506; EC 2.3.2.27]
* 123657430: E3 ubiquitin-protein ligase SIAH1-like [K04506; EC 2.3.2.27]
* 123659989: cysteine and histidine-rich protein 1 [K04506; EC 2.3.2.27]
* ebi (123660313): F-box-like/WD repeat-containing protein TBL1X [K04508]
* eff (123656097): ubiquitin-conjugating enzyme E2-17 kDa [K06689; EC 2.3.2.23]
* [EC:2.3.2.23]
* 123660473: protein lozenge-like [K20214]
* pros (123662094): homeobox protein prospero [K20211]
* Dok (123658735): docking protein 3 [K20234]
* Src42A (123661557): tyrosine-protein kinase Src42A [K08892; EC 2.7.10.2]
* Src64B (123659634): tyrosine-protein kinase Src64B [K05704; EC 2.7.10.2]
* Btk29A (123670127): tyrosine-protein kinase Btk29A [K07364; EC 2.7.10.2]
* Shark (123670026): tyrosine-protein kinase Shark [K17512; EC 2.7.10.2]
* msn (123664938): mitogen-activated protein kinase kinase kinase kinase 4 [K08840; EC 2.7.11.1]
* Rac1 (123657405): ras-related protein Rac1 [K04392]
* Mtl (123657763): ras-related C3 botulinum toxin substrate 1 [K04392]
* RhoL (123664352): ras-like GTP-binding protein RhoL [K04392]
* 123670312: TNF receptor-associated factor 4-like [K03175; EC 2.3.2.27]
* CYLD (123668033): ubiquitin carboxyl-terminal hydrolase CYLD [K08601; EC 3.4.19.12]
* Tak1 (123660532): mitogen-activated protein kinase kinase kinase 7 [K04427; EC 2.7.11.25]
* alph (123662229): protein phosphatase 1B [K04461; EC 3.1.3.16]
* hep (123661149): dual specificity mitogen-activated protein kinase kinase 7-like [K04431; EC 2.7.12.2]
* Mkk4 (123656839): dual specificity mitogen-activated protein kinase kinase 4-like [K04430; EC 2.7.12.2]
* bsk (123660721): stress-activated protein kinase JNK [K04440; EC 2.7.11.24]
* Cka (123655536): striatin [K17608]
* Jra (123661352): transcription factor jun-D [K04448]
* peb (123665331): uncharacterized protein LOC123665331 [K20210]
* raw (123665094): uncharacterized protein LOC123665094 [K20235]
* dpp (123655657): protein decapentaplegic [K04662]
* chic (123669515): profilin [K05759]
* tkv (123660391): bone morphogenetic protein receptor type-1B [K13578; EC 2.7.11.30]
* Ask1 (123655479): mitogen-activated protein kinase kinase kinase 15 [K04426; EC 2.7.11.25]
* lic (123657509): dual specificity mitogen-activated protein kinase kinase 6 [K04432; EC 2.7.12.2]
* P38mapk (123657643): mitogen-activated protein kinase p38b-like [K04441; EC 2.7.11.24]
* Duox (123656610): dual oxidase [K13411; EC 1.6.3.1, 1.11.1.-]
* bi (123663519): T-box transcription factor TBX3 [K10176]
* Mef2 (123655530): myocyte-specific enhancer factor 2 [K09260]
* Sod2 (123660091): superoxide dismutase [Mn], mitochondrial [K04564; EC 1.15.1.1]
